Organism: Brassica napus
Source: MapMan bin assignment (PLAZA 5.0)

Genes assigned to this bin (4):
A03p33620, A05p43000, C03p40820, C05p62770

MapMan bin: Protein biosynthesis > translation elongation > eEF2 mRNA-translocation factor activity > regulatory eEF2 diphthamide-modification > diphthamide synthetase (DPH6)
Identifier: 17.5.2.2.6
Parent bin: Protein biosynthesis > translation elongation > eEF2 mRNA-translocation factor activity > regulatory eEF2 diphthamide-modification
